Pentose phosphate pathway in Fusarium proliferatum ET1

Class: Carbohydrate degradation. Proteins placed by automatic annotation (unreviewed entries).

Sub-pathway: D-ribose 5-phosphate from D-ribulose 5-phosphate (non-oxidative stage)
Step 1 of 1: ribose-5-phosphate isomerase (EC 5.3.1.6). Genes: FPRO_08391 (A0A1L7W2Z4)
  aldehydo-D-ribose 5-phosphate = D-ribulose 5-phosphate [RHEA:14657]

Sub-pathway: D-glyceraldehyde 3-phosphate and beta-D-fructose 6-phosphate from D-ribose 5-phosphate and D-xylulose 5-phosphate (non-oxidative stage)
Step 2 of 3: transaldolase (EC 2.2.1.2). Genes: FPRO_09723 (A0A1L7VRJ0), FPRO_04120 (A0A1L7W7H5)
  D-sedoheptulose 7-phosphate + D-glyceraldehyde 3-phosphate = D-erythrose 4-phosphate + beta-D-fructose 6-phosphate [RHEA:17053]

Sub-pathway: D-ribulose 5-phosphate from D-glucose 6-phosphate (oxidative stage)
Step 1 of 3: glucose-6-phosphate dehydrogenase (NADP(+)) (EC 1.1.1.49); glucose-6-phosphate dehydrogenase [NAD(P)(+)] (EC 1.1.1.363). Genes: FPRO_00664 (A0A1L7V540)
  D-glucose 6-phosphate + NADP(+) = 6-phospho-D-glucono-1,5-lactone + NADPH + H(+) [RHEA:15841]
Step 2 of 3: 6-phosphogluconolactonase (EC 3.1.1.31). Genes: FPRO_04585 (A0A1L7VGB5)
  6-phospho-D-glucono-1,5-lactone + H2O = 6-phospho-D-gluconate + H(+) [RHEA:12556]
Step 3 of 3: phosphogluconate dehydrogenase (NADP(+)-dependent, decarboxylating) (EC 1.1.1.44). Genes: FPRO_00843 (A0A1L7V6A9), FPRO_02205 (A0A1L7VBA0), FPRO_15688 (A0A1L7VXH6)
  6-phospho-D-gluconate + NADP(+) = D-ribulose 5-phosphate + CO2 + NADPH [RHEA:10116]

Sub-pathway: D-xylulose 5-phosphate from D-ribulose 5-phosphate (non-oxidative stage)
Step 1 of 1: ribulose-phosphate 3-epimerase (EC 5.1.3.1). Genes: FPRO_01140 (A0A1L7V1E6)
  D-ribulose 5-phosphate = D-xylulose 5-phosphate [RHEA:13677]
